Pyridoxal 5'-phosphate salvage in Sinorhizobium terangae

Class: Cofactor metabolism. Proteins placed by automatic annotation (unreviewed entries).

Sub-pathway: pyridoxal 5'-phosphate from pyridoxine 5'-phosphate
Step 1 of 1: pyridoxal 5'-phosphate synthase (EC 1.4.3.5). Genes: pdxH (GHK62_28185, A0A6N7LML2)
  pyridoxine 5'-phosphate + O2 = pyridoxal 5'-phosphate + H2O2 [RHEA:15149]
  pyridoxamine 5'-phosphate + O2 + H2O = pyridoxal 5'-phosphate + H2O2 + NH4(+) [RHEA:15817]
